Tetrahydrofolate biosynthesis in Candidatus Thiothrix singaporensis

Class: Cofactor biosynthesis. Proteins placed by automatic annotation (unreviewed entries).

Sub-pathway: 2-amino-4-hydroxy-6-hydroxymethyl-7,8-dihydropteridine diphosphate from 7,8-dihydroneopterin triphosphate
Step 3 of 4: dihydroneopterin aldolase (EC 4.1.2.25); 7,8-dihydroneopterin epimerase (EC 5.1.99.8). Genes: folB (HZT40_03650, A0A7L6AP67)
  7,8-dihydroneopterin = 6-hydroxymethyl-7,8-dihydropterin + glycolaldehyde [RHEA:10540]
  7,8-dihydroneopterin = 7,8-dihydromonapterin [RHEA:45328]

Sub-pathway: 7,8-dihydrofolate from 2-amino-4-hydroxy-6-hydroxymethyl-7,8-dihydropteridine diphosphate and 4-aminobenzoate
Step 1 of 2: dihydropteroate synthase (EC 2.5.1.15). Genes: folP (HZT40_16420, A0A7L6AUU9)
  (7,8-dihydropterin-6-yl)methyl diphosphate + 4-aminobenzoate = 7,8-dihydropteroate + diphosphate [RHEA:19949]
Step 2 of 2: tetrahydrofolate synthase (EC 6.3.2.17); dihydrofolate synthase (EC 6.3.2.12). Genes: folC (HZT40_01095, A0A7L6AN27)
  (6S)-5,6,7,8-tetrahydrofolyl-(gamma-L-Glu)(n) + L-glutamate + ATP = (6S)-5,6,7,8-tetrahydrofolyl-(gamma-L-Glu)(n+1) + ADP + phosphate + H(+) [RHEA:10580]
  7,8-dihydropteroate + L-glutamate + ATP = 7,8-dihydrofolate + ADP + phosphate + H(+) [RHEA:23584]
  (6R)-5,10-methylenetetrahydrofolyl-(gamma-L-Glu)(n) + L-glutamate + ATP = (6R)-5,10-methylenetetrahydrofolyl-(gamma-L-Glu)(n+1) + ADP + phosphate + H(+) [RHEA:51912]
  10-formyltetrahydrofolyl-(gamma-L-Glu)(n) + L-glutamate + ATP = 10-formyltetrahydrofolyl-(gamma-L-Glu)(n+1) + ADP + phosphate + H(+) [RHEA:51904]

Not placed at a step:
Other members. Genes: folK (HZT40_03645, A0A7L6AP41)
